Organism: Punica granatum
Source: MapMan bin assignment (PLAZA 5.0)

Genes assigned to this bin (4):
PGR042G0518, PGR042G3844, PGR042G1474, PGR031G1201

MapMan bin: Vesicle trafficking > exocytic trafficking > exocytosis regulation > regulatory protein (SCAMP)
Identifier: 22.5.2.2
Parent bin: Vesicle trafficking > exocytic trafficking > exocytosis regulation
